Pathway: Ribosome - Macrococcoides canis
KEGG pathway mcak03010
Organism: Macrococcoides canis (Prokaryotes > Bacteria > Bacilli > Macrococcoides)
Derived from the reference map by orthology, which does not show that the pathway is active here.
Class: Genetic Information Processing > Translation

Genes
  rpsA_1 (MCCS_13160): 30S ribosomal protein S1 [K02945]
  rpsB (MCCS_10810): 30S ribosomal protein S2 [K02967]
  rpsC (MCCS_03260): 30S ribosomal protein S3 [K02982]
  rpsD (MCCS_18050): 30S ribosomal protein S4 [K02986]
  rpsE (MCCS_03370): 30S ribosomal protein S5 [K02988]
  rpsF (MCCS_25450): 30S ribosomal protein S6 [K02990]
  rpsG (MCCS_24100): 30S ribosomal protein S7 [K02992]
  rpsH (MCCS_03340): 30S ribosomal protein S8 [K02994]
  rpsI (MCCS_03540): 30S ribosomal protein S9 [K02996]
  rpsJ (MCCS_03190): 30S ribosomal protein S10 [K02946]
  rpsK (MCCS_03460): 30S ribosomal protein S11 [K02948]
  rpsL (MCCS_24110): 30S ribosomal protein S12 [K02950]
  rpsM (MCCS_03450): 30S ribosomal protein S13 [K02952]
  rpsN2 (MCCS_11570): Alternate 30S ribosomal protein S14 [K02954]
  rpsN1 (MCCS_03330): 30S ribosomal protein S14 [K02954]
  rpsO (MCCS_10990): 30S ribosomal protein S15 [K02956]
  rpsP (MCCS_10610): 30S ribosomal protein S16 [K02959]
  rpsQ (MCCS_03290): 30S ribosomal protein S17 [K02961]
  rpsR (MCCS_25430): 30S ribosomal protein S18 [K02963]
  rpsS (MCCS_03240): 30S ribosomal protein S19 [K02965]
  rpsT (MCCS_15660): 30S ribosomal protein S20 [K02968]
  rpsU_1 (MCCS_15170): 30S ribosomal protein S21 [K02970]
  rpsU_2 (MCCS_15560): 30S ribosomal protein S21 [K02970]
  rplA (MCCS_24220): 50S ribosomal protein L1 [K02863]
  rplB (MCCS_03230): 50S ribosomal protein L2 [K02886]
  rplC (MCCS_03200): 50S ribosomal protein L3 [K02906]
  rplD (MCCS_03210): 50S ribosomal protein L4 [K02926]
  rplE (MCCS_03320): 50S ribosomal protein L5 [K02931]
  rplF (MCCS_03350): 50S ribosomal protein L6 [K02933]
  rplL (MCCS_24190): 50S ribosomal protein L7/L12 [K02935]
  rplI (MCCS_00190): 50S ribosomal protein L9 [K02939]
  rplJ (MCCS_24200): 50S ribosomal protein L10 [K02864]
  rplK (MCCS_24230): 50S ribosomal protein L11 [K02867]
  rplM (MCCS_03530): 50S ribosomal protein L13 [K02871]
  rplN (MCCS_03300): 50S ribosomal protein L14 [K02874]
  rplO (MCCS_03390): 50S ribosomal protein L15 [K02876]
  rplP (MCCS_03270): 50S ribosomal protein L16 [K02878]
  rplQ (MCCS_03480): 50S ribosomal protein L17 [K02879]
  rplR (MCCS_03360): 50S ribosomal protein L18 [K02881]
  rplS (MCCS_10650): 50S ribosomal protein L19 [K02884]
  rplT (MCCS_17540): 50S ribosomal protein L20 [K02887]
  rplU (MCCS_16260): 50S ribosomal protein L21 [K02888]
  rplV (MCCS_03250): 50S ribosomal protein L22 [K02890]
  rplW (MCCS_03220): 50S ribosomal protein L23 [K02892]
  rplX (MCCS_03310): 50S ribosomal protein L24 [K02895]
  rplY (MCCS_24770): 50S ribosomal protein L25 [K02897]
  rpmA (MCCS_16240): 50S ribosomal protein L27 [K02899]
  rpmB (MCCS_10440): 50S ribosomal protein L28 [K02902]
  rpmC (MCCS_03280): 50S ribosomal protein L29 [K02904]
  rpmD (MCCS_03380): 50S ribosomal protein L30 [K02907]
  rpmE2 (MCCS_22890): 50S ribosomal protein L31 type B [K02909]
  rpmF (MCCS_09770): 50S ribosomal protein L32 [K02911]
  rpmG2_1 (MCCS_11540): 50S ribosomal protein L33 2 [K02913]
  rpmG2_2 (MCCS_14790): 50S ribosomal protein L33 2 [K02913]
  rpmH (MCCS_25580): 50S ribosomal protein L34 [K02914]
  rpmI (MCCS_17550): 50S ribosomal protein L35 [K02916]
  rpmJ (MCCS_03440): 50S ribosomal protein L36 [K02919]
  rplGB (MCCS_24120): Ribosome-associated protein L7Ae-like protein [K07590]
  MCCS_22330: 16S ribosomal RNA [K01977]
  MCCS_04850: 16S ribosomal RNA [K01977]
  MCCS_20340: 16S ribosomal RNA [K01977]
  MCCS_24500: 16S ribosomal RNA [K01977]
  MCCS_25020: 16S ribosomal RNA [K01977]
  MCCS_22320: 23S ribosomal RNA [K01980]
  MCCS_04880: 23S ribosomal RNA [K01980]
  MCCS_20330: 23S ribosomal RNA [K01980]
  MCCS_24480: 23S ribosomal RNA [K01980]
  MCCS_25010: 23S ribosomal RNA [K01980]
  MCCS_04890: 5S ribosomal RNA [K01985]
  MCCS_25000: 5S ribosomal RNA [K01985]
  MCCS_24470: 5S ribosomal RNA [K01985]
  MCCS_20320: 5S ribosomal RNA [K01985]
  MCCS_22310: 5S ribosomal RNA [K01985]
  MCCS_24590: 5S ribosomal RNA [K01985]
